Glycolate biosynthesis in Zhengella mangrovi

Class: Organic acid metabolism. Proteins placed by automatic annotation (unreviewed entries).

Sub-pathway: glycolate from 2-phosphoglycolate
Step 1 of 1: phosphoglycolate phosphatase (EC 3.1.3.18). Genes: gph (CSC94_15305, A0A2G1QLG1), gph (CSC94_12855, A0A2G1QM49)
  2-phosphoglycolate + H2O = glycolate + phosphate [RHEA:14369]
